External stimuli response > gravity > sensing and signalling > signalling protein factor (ARG1)
Setaria italica, MapMan bin assignment (PLAZA 5.0)

Identifier: 26.3.1.7
Parent bin: External stimuli response > gravity > sensing and signalling

Genes assigned to this bin (3):
- Seita.1G315900
- Seita.4G105200
- Seita.5G180400
